Glyoxylate and dicarboxylate metabolism in Prevotella copri CB7 DSM 18205
Subsystem of AGORA2 Prevotella copri CB7 DSM 18205, a genome-scale metabolic model of Prevotella copri CB7 DSM 18205, version 2.01. It holds 5 reactions and 2 genes.
Reactions are grouped by the subsystem they have in other AGORA2 strains.

1. Glycolaldehyde Dehydrogenase (GCALDD), EC 1.2.1.21
   glycolaldehyde + H2O + NAD+ => glycolate + 2 H+ + NADH  (cytoplasm)

2. Glycolate dehydrogenase (NAD) (GLYCLTDxr), EC 1.1.1.26
   glycolate + NAD+ <=> glyoxylate + H+ + NADH  (cytoplasm)

3. Glyoxylate synthase, reversible (GLXS), EC 2.3.3.9
   CoA + H+ + L-malate <=> Acetyl-CoA + glyoxylate + H2O  (cytoplasm)

4. lacaldehyde reductase (S-propane-1,2-diol forming) (LCARS), EC 1.1.1.77
   H+ + (S)-lactaldehyde + NADH <=> (S)-propane-1,2-diol + NAD+  (cytoplasm)

5. Phosphoglycolate Phosphatase (PGLYCP), EC 3.1.3.18
   2-phosphonatoglycolate(3-) + H2O => glycolate + phosphate  (cytoplasm)
   Genes: 537011.5.peg.2053 or 537011.5.peg.5057